Ubiquinone synthesis in Haemonchus contortus
Subsystem of Haecon_GEMv0.2 (haecon-GEM), a genome-scale metabolic model of Haemonchus contortus. It holds 10 reactions and 3 genes.

- 4-hydroxyphenylpyruvate + H+ + NADH -> NAD+ + 4-hydroxyphenyllactate in the mitochondria. 3- (4-Hydroxyphenyl-)Lactate Formation, no gene assigned. PMID 11583838, 12232327.
- 4-hydroxyphenyllactate -> H2O + 4-coumarate in the mitochondria. 4-Hydroxycinnamate Formation, no gene assigned. PMID 11583838, 12232327.
- ATP + CoA + 4-coumarate -> AMP + PPi + 4-coumaroyl-CoA in the mitochondria. P-Coumaroyl Coenzyme A Formation (EC 6.2.1.12), no gene assigned. PMID 11583838, 12232327.
- CoA + H2O + NAD+ + 4-coumaroyl-CoA -> acetyl-CoA + H+ + NADH + 4-hydroxybenzoyl-CoA in the mitochondria. 4-Hydroxybenzoyl Coenzyme A Formation, no gene assigned. PMID 11583838, 12232327.
- H2O + 4-hydroxybenzoyl-CoA -> 4-hydroxybenzoate + CoA + H+ in the mitochondria. 4-Hydroxybenzoate Formation, no gene assigned. PMID 11583838, 12232327.
- 3-decaprenyl-4-hydroxybenzoate + H+ + NADH + O2 -> 3,4-dihydroxy-5-all-trans-decaprenylbenzoate + H2O + NAD+ in the mitochondria. Hydroxylation of 3-Decaprenyl-4-Hydroxybenzoate (NADH), no gene assigned. PMID 11051212.
- 2-methoxy-6-(all-trans-decaprenyl)phenol + O2 -> H2O + 2-Decaprenyl-6-Methoxy-1,4-Benzoquinone in the mitochondria. Ubiquinone Biosynthesis Monooxgenase Coq6, encoded by V3C99_015162. PMID 11051212, 1965190, 7380842.
- SAM + 2-Decaprenyl-6-Methoxy-1,4-Benzoquinone -> H+ + SAH + 2-Decaprenyl-6-Methoxy-3-Methyl-1,4-Benzoquinone in the mitochondria. Ubiquinone Biosynthesis Methyltransferase Coq5, no gene assigned. PMID 10777520, 1965190, 7380842.
- H+ + NADPH + O2 + 2-Decaprenyl-6-Methoxy-3-Methyl-1,4-Benzoquinone -> H2O + NADP+ + 2-Decaprenyl-5-Hydroxy-6-Methoxy-3-Methyl-1,4-Benzoquinone in the mitochondria. Ubiquinone Biosynthesis Coq7 (EC 3.1.1.1), encoded by V3C99_001636. PMID 11051212, 1965190, 7380842.
- SAM + 2-Decaprenyl-5-Hydroxy-6-Methoxy-3-Methyl-1,4-Benzoquinone -> H+ + SAH + ubiquinone in the mitochondria. Methyltransferase Coq3, encoded by V3C99_008716. PMID 10777520, 11051212, 1965190, 7380842.

Genes: V3C99_008716, V3C99_015162, V3C99_001636